Protoheme biosynthesis in Acinetobacter kookii

Class: Porphyrin-containing compound metabolism. Proteins placed by automatic annotation (unreviewed entries).

Sub-pathway: protoheme from protoporphyrin-IX
Step 1 of 1: protoporphyrin ferrochelatase (EC 4.98.1.1); coproporphyrin ferrochelatase (EC 4.99.1.9). Genes: hemH (SAMN05421732_102181, A0A1G6HRU6)
  heme b + 2 H(+) = protoporphyrin IX + Fe(2+) [RHEA:22584]
  Fe-coproporphyrin III + 2 H(+) = coproporphyrin III + Fe(2+) [RHEA:49572]
